# Diabetic cardiomyopathy - Microcebus murinus (gray mouse lemur)
KEGG pathway mmur05415
Organism: Microcebus murinus (gray mouse lemur) (Eukaryotes > Animals > Mammals > Primates)
Genes are placed on KEGG's reference pathway by orthology. The organism may not use every step.
Class: Human Diseases > Cardiovascular disease

[Interactions and regulation (reference wiring, genes placed by orthology)]
- UDP-N-acetyl-alpha-D-glucosamine activates CAMK2B group (CAMK2B, CAMK2G, CAMK2D, CAMK2A), TNNI3 and PLN.
- UDP-N-acetyl-alpha-D-glucosamine inhibits SP1.
- CAMK2B group activates RYR2.
- SP1 indirectly activates ATP2A1/ATP2A3/ATP2A2.
- PRKCB indirectly activates NFKB1/RELA.
- NFKB1/RELA induces expression of MMP2/MMP9, COL1A2/COL1A1/COL3A1 and TGFB1/TGFB2/TGFB3.
- NFKB1/RELA indirectly activates AGT and REN.
- [Protein]-N(epsilon)-(carboxymethyl)lysine/[Protein]-N(epsilon)-(carboxyethyl)lysine/[Protein]-pyrraline indirectly activates NFKB1/RELA.
- [Protein]-N(epsilon)-(carboxymethyl)lysine/[Protein]-N(epsilon)-(carboxyethyl)lysine/[Protein]-pyrraline activates AGER.
- AGER indirectly activates MAPK13 group (MAPK13, MAPK14, MAPK11, MAPK12), the complex of CYBB + CYBA + NCF1 + NCF2 + RAC1/RAC2 + NCF4, NFKB1/RELA and MAPK8/MAPK10/MAPK9.
- REN activates Angiotensin I.
- Hydrogen peroxide/Superoxide indirectly activates NFKB1/RELA.
- AGTR1 indirectly activates the complex of CYBB + CYBA + NCF1 + NCF2 + RAC1/RAC2 + NCF4.
- Fatty acid activates PPARA.
- PPARA induces expression of CPT1B, PDK4/PDK3/PDK2 and 105879342 [CD36].
- INS activates INSR.
- INSR activates IRS1 by phosphorylation.
- IRS1 has lost its interaction with PIK3CA group (PIK3CA, PIK3CB, PIK3CD, PIK3R2, PIK3R3, PIK3R1).
- PIK3CA group has lost its interaction with Phosphatidylinositol-3,4,5-trisphosphate.
- Phosphatidylinositol-3,4,5-trisphosphate activates AKT1/AKT3/AKT2.
- AKT1/AKT3/AKT2 indirectly activates MTOR.
- AKT1/AKT3/AKT2 activates TBC1D4 by phosphorylation.
- AKT1/AKT3/AKT2 has lost its interaction with GSK3B.
- GSK3B inhibits GYS1/GYS2 by phosphorylation.
- GYS1/GYS2 activates Starch.
- PTEN/105857697 [PTEN] inhibits Phosphatidylinositol-3,4,5-trisphosphate by dephosphorylation.
- N-Acylsphingosine activates PRKCA/PRKCD, PTPA, PPP1CA group (PPP1CA, PPP1CC, PPP1CB, 105856600 [PPP1C], 105868044 [PPP1C]), CTSD and PRKCZ.
- PRKCA/PRKCD inhibits IRS1 by phosphorylation.
- PDK4/PDK3/PDK2 inhibits PDHA2/PDHA1/PDHB.
- Hydrogen peroxide activates VDAC1 group (VDAC1, VDAC2, VDAC3, SLC25A5, SLC25A6, SLC25A4, SLC25A31, PPIF, 105860211 [SLC25A4S]).
- Hydrogen peroxide/Superoxide indirectly activates PRKCA/PRKCB/PRKCG.
- PRKCA/PRKCB/PRKCG indirectly inhibits NOS3.
- NOS3 activates Nitric oxide.
- UDP-N-acetyl-alpha-D-glucosamine inhibits NOS3.
- PARP1 inhibits GAPDH.
- TGFB1/TGFB2/TGFB3 activates TGFBR1/TGFBR2.
- TGFBR1/TGFBR2 activates SMAD2/SMAD3.
- SMAD2/SMAD3 induces expression of TGFB1/TGFB2/TGFB3, COL1A2/COL1A1/COL3A1 and MMP2/MMP9.
- ACE/105861733 [ACE] activates Angiotensin II.
- Angiotensin II activates AGTR1.
- AGTR1 indirectly activates PLCB1 group (PLCB1, PLCB2, PLCB3, PLCB4).
- D-Glucose indirectly activates PRKCB.
- PRKCB indirectly activates TGFB1/TGFB2/TGFB3, COL1A2/COL1A1/COL3A1 and MMP2/MMP9.
- Diacylglycerol activates PLCB1 group and PRKCB.
- D-Glucose indirectly inhibits G6PD.
- G6PD has lost its interaction with NADPH.
- GSR has lost its interaction with Glutathione.

[Genes]
- G6PD (105867815): glucose-6-phosphate 1-dehydrogenase [K00036; EC 1.1.1.49, 1.1.1.363]
- GAPDH (105869010): glyceraldehyde-3-phosphate dehydrogenase [K00134; EC 1.2.1.12]
- PDHA2 (105870784): pyruvate dehydrogenase E1 component subunit alpha, testis-specific form, mitochondrial [K00161; EC 1.2.4.1]
- PDHA1 (105882374): pyruvate dehydrogenase E1 component subunit alpha, somatic form, mitochondrial [K00161; EC 1.2.4.1]
- PDHB (105884921): pyruvate dehydrogenase E1 component subunit beta, mitochondrial [K00162; EC 1.2.4.1]
- SDHA (105876466): succinate dehydrogenase [ubiquinone] flavoprotein subunit, mitochondrial isoform X1 [K00234; EC 1.3.5.1]
- SDHB (105870472): succinate dehydrogenase [ubiquinone] iron-sulfur subunit, mitochondrial [K00235; EC 1.3.5.1]
- SDHC (105873557): succinate dehydrogenase cytochrome b560 subunit, mitochondrial [K00236]
- 105882171: succinate dehydrogenase (ubiquinone) cytochrome b560 subunit [K00236]
- SDHD (105862943): succinate dehydrogenase [ubiquinone] cytochrome b small subunit, mitochondrial isoform X1 [K00237]
- 105863187: succinate dehydrogenase (ubiquinone) membrane anchor subunit [K00237]
- GSR (105882051): glutathione reductase (NADPH) [K00383; EC 1.8.1.7]
- 105877012: ubiquinol-cytochrome c reductase iron-sulfur subunit [K00411; EC 7.1.1.8]
- CYTB (26823990): cytochrome b [K00412]
- CYC1 (105868860): ubiquinol-cytochrome c reductase cytochrome c1 subunit [K00413]
- UQCRC1 (105874931): ubiquinol-cytochrome c reductase core subunit 1 [K00414]
- UQCRC2 (105885296): ubiquinol-cytochrome c reductase core subunit 2 [K00415]
- UQCRH (105877497): ubiquinol-cytochrome c reductase subunit 6 [K00416]
- UQCRB (105875650): ubiquinol-cytochrome c reductase subunit 7 [K00417]
- UQCRQ (105869963): ubiquinol-cytochrome c reductase subunit 8 [K00418]
- 105857182: ubiquinol-cytochrome c reductase subunit 9 [K00419]
- UQCR10 (105870914): ubiquinol-cytochrome c reductase subunit 9 [K00419]
- UQCR11 (105860777): ubiquinol-cytochrome c reductase subunit 10 [K00420]
- GYS1 (105865598): glycogen [starch] synthase, muscle isoform X1 [K00693; EC 2.4.1.11]
- GYS2 (105882789): glycogen [starch] synthase, liver [K00693; EC 2.4.1.11]
- GFPT1 (105863260): glutamine--fructose-6-phosphate aminotransferase [isomerizing] 1 isoform X1 [K00820; EC 2.6.1.16]
- GFPT2 (105865756): glutamine--fructose-6-phosphate aminotransferase [isomerizing] 2 isoform X1 [K00820; EC 2.6.1.16]
- PDK4 (105867287): pyruvate dehydrogenase kinase 2/3/4 [K00898; EC 2.7.11.2]
- PDK3 (105882342): pyruvate dehydrogenase kinase 2/3/4 [K00898; EC 2.7.11.2]
- PDK2 (105885105): pyruvate dehydrogenase kinase 2/3/4 [K00898; EC 2.7.11.2]
- PIK3CA (105855821): phosphatidylinositol 4,5-bisphosphate 3-kinase catalytic subunit alpha isoform isoform X1 [K00922; EC 2.7.1.153]
- PIK3CB (105862660): phosphatidylinositol 4,5-bisphosphate 3-kinase catalytic subunit beta isoform isoform X1 [K00922; EC 2.7.1.153]
- PIK3CD (105886063): phosphatidylinositol 4,5-bisphosphate 3-kinase catalytic subunit delta isoform isoform X1 [K00922; EC 2.7.1.153]
- 105857697: tensin-1-like isoform X1 [K01110; EC 3.1.3.16, 3.1.3.48, 3.1.3.67]
- PTEN (105870314): phosphatidylinositol 3,4,5-trisphosphate 3-phosphatase and dual-specificity protein phosphatase PTEN isoform X1 [K01110; EC 3.1.3.16, 3.1.3.48, 3.1.3.67]
- ACE (105861642): peptidyl-dipeptidase A [K01283; EC 3.4.15.1]
- 105861733: peptidyl-dipeptidase A [K01283; EC 3.4.15.1]
- CTSD (105859823): cathepsin D [K01379; EC 3.4.23.5]
- REN (105869290): renin [K01380; EC 3.4.23.15]
- MMP2 (105866549): 72 kDa type IV collagenase [K01398; EC 3.4.24.24]
- MMP9 (105859286): matrix metalloproteinase-9 [K01403; EC 3.4.24.35]
- ATP8 (26823978): ATP synthase F0 subunit 8 [K02125]
- ATP6 (26823979): ATP synthase F0 subunit 6 [K02126]
- ATP5PB (105864015): ATP synthase F(0) complex subunit B1, mitochondrial isoform X1 [K02127]
- ATP5MC3 (105865079): ATP synthase F(0) complex subunit C3, mitochondrial [K02128]
- ATP5MC2 (105870975): ATP synthase F(0) complex subunit C2, mitochondrial isoform X1 [K02128]
- 105871783: F-type H+-transporting ATPase subunit c [K02128]
- ATP5MC1 (105885081): ATP synthase F(0) complex subunit C1, mitochondrial [K02128]
- ATP5PF (105871213): ATP synthase-coupling factor 6, mitochondrial [K02131]
- 105856555: F-type H+-transporting ATPase subunit alpha [K02132]
- 105874841: F-type H+-transporting ATPase subunit alpha [K02132]
- ATP5F1A (105885383): LOW QUALITY PROTEIN: ATP synthase subunit alpha, mitochondrial [K02132]
- 105865518: F-type H+-transporting ATPase subunit beta [K02133; EC 7.1.2.2]
- ATP5F1B (105865739): F-type H+-transporting ATPase subunit beta [K02133; EC 7.1.2.2]
- 105870333: F-type H+-transporting ATPase subunit beta [K02133; EC 7.1.2.2]
- ATP5F1D (105860785): ATP synthase subunit delta, mitochondrial [K02134]
- ATP5F1E (109729710): ATP synthase subunit epsilon, mitochondrial [K02135]
- ATP5F1C (105858234): LOW QUALITY PROTEIN: ATP synthase subunit gamma, mitochondrial [K02136]
- 105863646: F-type H+-transporting ATPase subunit gamma [K02136]
- 105863924: F-type H+-transporting ATPase subunit gamma [K02136]
- ATP5PO (105861500): ATP synthase subunit O, mitochondrial [K02137]
- 105857636: F-type H+-transporting ATPase subunit d [K02138]
- COX1 (26823973): cytochrome c oxidase subunit I [K02256; EC 7.1.1.9]
- COX2 (26823976): cytochrome c oxidase subunit II [K02261]
- COX3 (26823980): cytochrome c oxidase subunit III [K02262]
- COX4I2 (105866063): cytochrome c oxidase subunit 4 [K02263]
- 105871362: cytochrome c oxidase subunit 4 [K02263]
- COX5A (105854855): cytochrome c oxidase subunit 5a [K02264]
- 105858681: cytochrome c oxidase subunit 5a [K02264]
- COX5B (105883659): cytochrome c oxidase subunit 5b [K02265]
- COX6A1 (105866929): cytochrome c oxidase subunit 6a [K02266]
- COX6A2 (105871035): cytochrome c oxidase subunit 6a [K02266]
- 105863327: cytochrome c oxidase subunit 6b [K02267]
- COX6B1 (105876919): cytochrome c oxidase subunit 6b [K02267]
- COX6B2 (105877215): cytochrome c oxidase subunit 6b [K02267]
- 109729274: cytochrome c oxidase subunit 6b [K02267]
- 109729382: cytochrome c oxidase subunit 6c [K02268]
- 109729580: cytochrome c oxidase subunit 6c [K02268]
- 109729728: cytochrome c oxidase subunit 6c [K02268]
- 109730662: cytochrome c oxidase subunit 6c [K02268]
- 109730744: cytochrome c oxidase subunit 6c [K02268]
- 109730745: cytochrome c oxidase subunit 6c [K02268]
- 109730976: cytochrome c oxidase subunit 6c [K02268]
- 109730981: cytochrome c oxidase subunit 6c [K02268]
- 109731077: cytochrome c oxidase subunit 6c [K02268]
- 109731090: cytochrome c oxidase subunit 6c [K02268]
- COX6C (109731103): cytochrome c oxidase subunit 6c [K02268]
- 109731316: cytochrome c oxidase subunit 6c [K02268]
- COX7A2 (105859388): cytochrome c oxidase subunit 7a [K02270]
- COX7A2L (105866963): cytochrome c oxidase subunit 7a [K02270]
- COX7A1 (105876884): cytochrome c oxidase subunit 7a [K02270]
- COX7B2 (105859339): cytochrome c oxidase subunit 7b [K02271]
- 109729584: cytochrome c oxidase subunit 7b [K02271]
- COX7B (109730255): cytochrome c oxidase subunit 7b [K02271]
- COX7C (109731319): cytochrome c oxidase subunit 7c [K02272]
- COX8A (109730635): cytochrome c oxidase subunit 8 [K02273]
- NFKB1 (105874819): nuclear factor NF-kappa-B p105 subunit isoform X1 [K02580]
- PIK3R2 (105855026): phosphatidylinositol 3-kinase regulatory subunit beta [K02649]
- PIK3R3 (105877483): phosphatidylinositol 3-kinase regulatory subunit gamma isoform X1 [K02649]
- PIK3R1 (105881219): phosphatidylinositol 3-kinase regulatory subunit alpha isoform X1 [K02649]
- PRKCA (105861618): protein kinase C alpha type isoform X1 [K02677; EC 2.7.11.13]
- GSK3B (105879917): glycogen synthase kinase-3 beta isoform X1 [K03083; EC 2.7.11.26]
- ND1 (26823996): NADH dehydrogenase subunit 1 [K03878; EC 7.1.1.2]
- ND2 (26823994): NADH dehydrogenase subunit 2 [K03879; EC 7.1.1.2]
- ND3 (26823995): NADH dehydrogenase subunit 3 [K03880; EC 7.1.1.2]
- ND4 (26823983): NADH dehydrogenase subunit 4 [K03881; EC 7.1.1.2]
- ND4L (26823982): NADH dehydrogenase subunit 4L [K03882; EC 7.1.1.2]
- ND5 (26823987): NADH dehydrogenase subunit 5 [K03883; EC 7.1.1.2]
- ND6 (26823993): NADH dehydrogenase subunit 6 [K03884; EC 7.1.1.2]
- NDUFS1 (105856893): NADH-ubiquinone oxidoreductase 75 kDa subunit, mitochondrial [K03934; EC 7.1.1.2]
- NDUFS2 (105873549): NADH dehydrogenase [ubiquinone] iron-sulfur protein 2, mitochondrial [K03935; EC 7.1.1.2]
- NDUFS3 (105884600): NADH dehydrogenase [ubiquinone] iron-sulfur protein 3, mitochondrial [K03936; EC 7.1.1.2]
- NDUFS4 (105867019): NADH dehydrogenase [ubiquinone] iron-sulfur protein 4, mitochondrial isoform X1 [K03937]
- NDUFS5 (105879547): NADH dehydrogenase [ubiquinone] iron-sulfur protein 5 [K03938]
- 105881169: NADH dehydrogenase (ubiquinone) Fe-S protein 5 [K03938]
- NDUFS6 (105876445): NADH dehydrogenase [ubiquinone] iron-sulfur protein 6, mitochondrial [K03939]
- NDUFS7 (105860789): NADH dehydrogenase [ubiquinone] iron-sulfur protein 7, mitochondrial isoform X1 [K03940; EC 7.1.1.2]
- NDUFS8 (105867432): NADH dehydrogenase [ubiquinone] iron-sulfur protein 8, mitochondrial isoform X1 [K03941; EC 7.1.1.2]
- NDUFV1 (105867420): NADH dehydrogenase [ubiquinone] flavoprotein 1, mitochondrial [K03942; EC 7.1.1.2]
- NDUFV2 (105860911): LOW QUALITY PROTEIN: NADH dehydrogenase [ubiquinone] flavoprotein 2, mitochondrial [K03943; EC 7.1.1.2]
- NDUFV3 (105879121): NADH dehydrogenase [ubiquinone] flavoprotein 3, mitochondrial isoform X5 [K03944]
- 105879883: NADH dehydrogenase (ubiquinone) 1 alpha subcomplex subunit 1 [K03945]
- 109729268: NADH dehydrogenase (ubiquinone) 1 alpha subcomplex subunit 1 [K03945]
- NDUFA1 (109730235): NADH dehydrogenase [ubiquinone] 1 alpha subcomplex subunit 1 [K03945]
- 109731114: NADH dehydrogenase (ubiquinone) 1 alpha subcomplex subunit 1 [K03945]
- NDUFA2 (105862566): NADH dehydrogenase [ubiquinone] 1 alpha subcomplex subunit 2 isoform X1 [K03946]
- NDUFA3 (105874716): NADH dehydrogenase [ubiquinone] 1 alpha subcomplex subunit 3 [K03947]
- COXFA4 (105867259): cytochrome c oxidase subunit NDUFA4 [K03948]
- COXFA4L2 (105877970): NADH dehydrogenase [ubiquinone] 1 alpha subcomplex subunit 4-like 2 isoform X1 [K03948]
- NDUFA5 (105864152): NADH dehydrogenase [ubiquinone] 1 alpha subcomplex subunit 5 [K03949]
- NDUFA6 (105858589): NADH dehydrogenase [ubiquinone] 1 alpha subcomplex subunit 6 [K03950]
- NDUFA7 (105885663): NADH dehydrogenase [ubiquinone] 1 alpha subcomplex subunit 7 [K03951]
- NDUFA8 (105875144): NADH dehydrogenase [ubiquinone] 1 alpha subcomplex subunit 8 [K03952]
- NDUFA9 (105881452): NADH dehydrogenase [ubiquinone] 1 alpha subcomplex subunit 9, mitochondrial [K03953]
- NDUFA10 (105866363): NADH dehydrogenase [ubiquinone] 1 alpha subcomplex subunit 10, mitochondrial [K03954]
- NDUFAB1 (105879726): acyl carrier protein, mitochondrial [K03955]
- 105882326: NADH dehydrogenase (ubiquinone) 1 alpha/beta subcomplex 1, acyl-carrier protein [K03955]
- NDUFA11 (105869653): NADH dehydrogenase [ubiquinone] 1 alpha subcomplex subunit 11 [K03956]
- NDUFB2 (105873243): NADH dehydrogenase [ubiquinone] 1 beta subcomplex subunit 2, mitochondrial [K03958]
- NDUFB3 (105856967): NADH dehydrogenase [ubiquinone] 1 beta subcomplex subunit 3 [K03959]
- NDUFB4 (105879910): NADH dehydrogenase [ubiquinone] 1 beta subcomplex subunit 4 [K03960]
- NDUFB5 (105855817): NADH dehydrogenase [ubiquinone] 1 beta subcomplex subunit 5, mitochondrial [K03961]
- NDUFB6 (105871186): NADH dehydrogenase [ubiquinone] 1 beta subcomplex subunit 6 [K03962]
- NDUFB7 (105867920): NADH dehydrogenase [ubiquinone] 1 beta subcomplex subunit 7 [K03963]
- NDUFB8 (105873650): NADH dehydrogenase [ubiquinone] 1 beta subcomplex subunit 8, mitochondrial isoform X1 [K03964]
- 105862787: NADH dehydrogenase (ubiquinone) 1 beta subcomplex subunit 9 [K03965]
- NDUFB9 (105884392): NADH dehydrogenase [ubiquinone] 1 beta subcomplex subunit 9 isoform X1 [K03965]
- NDUFB10 (105859618): NADH dehydrogenase [ubiquinone] 1 beta subcomplex subunit 10 [K03966]
- NDUFC1 (105872357): NADH dehydrogenase [ubiquinone] 1 subunit C1, mitochondrial [K03967]
- 109730487: NADH dehydrogenase (ubiquinone) 1 subunit C1 [K03967]
- NDUFC2 (105860083): NADH dehydrogenase [ubiquinone] 1 subunit C2 [K03968]
- AGTR1 (105881238): type-1 angiotensin II receptor [K04166]
- TGFBR2 (105883482): TGF-beta receptor type-2 isoform X1 [K04388; EC 2.7.11.30]
- RAC1 (105868254): ras-related C3 botulinum toxin substrate 1 isoform X1 [K04392]
- MAPK8 (105860097): mitogen-activated protein kinase 8 isoform X1 [K04440; EC 2.7.11.24]
- MAPK10 (105864291): mitogen-activated protein kinase 8/9/10 (c-Jun N-terminal kinase) [K04440; EC 2.7.11.24]
- MAPK9 (105865754): mitogen-activated protein kinase 9 isoform X1 [K04440; EC 2.7.11.24]
- MAPK10 (105874790): mitogen-activated protein kinase 10 isoform X1 [K04440; EC 2.7.11.24]
- MAPK13 (105861389): mitogen-activated protein kinase 13 [K04441; EC 2.7.11.24]
- MAPK14 (105861390): mitogen-activated protein kinase 14 isoform X1 [K04441; EC 2.7.11.24]
- MAPK11 (105885016): mitogen-activated protein kinase 11 isoform X1 [K04441; EC 2.7.11.24]
- MAPK12 (105885017): mitogen-activated protein kinase 12 [K04441; EC 2.7.11.24]
- AKT1 (105861093): RAC-alpha serine/threonine-protein kinase isoform X1 [K04456; EC 2.7.11.1]
- AKT3 (105863738): RAC-gamma serine/threonine-protein kinase isoform X1 [K04456; EC 2.7.11.1]
- AKT2 (105876768): RAC-beta serine/threonine-protein kinase isoform X1 [K04456; EC 2.7.11.1]
- SMAD2 (105860538): mothers against decapentaplegic homolog 2 isoform X1 [K04500]
- CAMK2B (105858406): calcium/calmodulin-dependent protein kinase type II subunit beta isoform X1 [K04515; EC 2.7.11.17]
- CAMK2G (105868864): calcium/calmodulin-dependent protein kinase type II subunit gamma isoform X1 [K04515; EC 2.7.11.17]
- CAMK2D (105879489): calcium/calmodulin-dependent protein kinase type II subunit delta isoform X2 [K04515; EC 2.7.11.17]
- CAMK2A (105885735): calcium/calmodulin-dependent protein kinase (CaM kinase) II [K04515; EC 2.7.11.17]
- INS (105859822): insulin [K04526]
- INSR (105869687): insulin receptor [K04527; EC 2.7.10.1]
- TGFBR1 (105873781): TGF-beta receptor type-1 isoform X1 [K04674; EC 2.7.11.30]
- SP1 (105870777): transcription factor Sp1 [K04684]
- RELA (105878531): transcription factor p65 isoform X1 [K04735]
- RYR2 (105856500): ryanodine receptor 2 isoform X1 [K04962]
- PLN (105857027): cardiac phospholamban [K05852]
- ATP2A1 (105868281): sarcoplasmic/endoplasmic reticulum calcium ATPase 1 isoform X1 [K05853; EC 7.2.2.10]
- ATP2A3 (105879218): sarcoplasmic/endoplasmic reticulum calcium ATPase 3 isoform X2 [K05853; EC 7.2.2.10]
- ATP2A2 (105880919): sarcoplasmic/endoplasmic reticulum calcium ATPase 2 [K05853; EC 7.2.2.10]
- PLCB1 (105861219): 1-phosphatidylinositol 4,5-bisphosphate phosphodiesterase beta-1 [K05858; EC 3.1.4.11]
- PLCB2 (105872433): 1-phosphatidylinositol 4,5-bisphosphate phosphodiesterase beta-2 isoform X1 [K05858; EC 3.1.4.11]
- PLCB3 (105878468): 1-phosphatidylinositol 4,5-bisphosphate phosphodiesterase beta-3 [K05858; EC 3.1.4.11]
- PLCB4 (105880040): 1-phosphatidylinositol 4,5-bisphosphate phosphodiesterase beta-4 [K05858; EC 3.1.4.11]
- VDAC1 (105869973): voltage-dependent anion-selective channel protein 1 [K05862]
- SLC25A5 (105857293): LOW QUALITY PROTEIN: ADP/ATP translocase 2 [K05863]
- 105860211: ADP/ATP translocase 2 [K05863]
- SLC25A6 (105870811): ADP/ATP translocase 3 [K05863]
- SLC25A4 (105882495): ADP/ATP translocase 1 [K05863]
- SLC25A31 (105885820): ADP/ATP translocase 4 [K05863]
- PRKCD (105875067): protein kinase C delta type isoform X1 [K06068; EC 2.7.11.13]
- COL1A2 (105867267): collagen alpha-2(I) chain [K06236]
- COL1A1 (105885109): collagen alpha-1(I) chain [K06236]
- 105879342: platelet glycoprotein 4 [K06259]
- 105856600: serine\/threonine-protein phosphatase PP1-gamma catalytic subunit [K06269; EC 3.1.3.16]
- PPP1CA (105867474): serine/threonine-protein phosphatase PP1-alpha catalytic subunit [K06269; EC 3.1.3.16]
- 105868044: serine\/threonine-protein phosphatase PP1-gamma catalytic subunit B-like [K06269; EC 3.1.3.16]
- PPP1CC (105880930): LOW QUALITY PROTEIN: serine/threonine-protein phosphatase PP1-gamma catalytic subunit [K06269; EC 3.1.3.16]
- PPP1CB (105884438): serine/threonine-protein phosphatase PP1-beta catalytic subunit [K06269; EC 3.1.3.16]
- SLC2A4 (105877856): solute carrier family 2, facilitated glucose transporter member 4 [K07191]
- MTOR (105886039): serine/threonine-protein kinase mTOR isoform X1 [K07203; EC 2.7.11.1]
- PPARA (105867270): peroxisome proliferator-activated receptor alpha isoform X1 [K07294]
- SLC2A1 (105862274): solute carrier family 2, facilitated glucose transporter member 1 [K07299]
- RAC2 (105883746): ras-related C3 botulinum toxin substrate 2 isoform X1 [K07860]
- CYBA (105855896): cytochrome b-245 light chain [K08009]
- NCF2 (105855168): neutrophil cytosol factor 2 [K08010]
- NCF1 (105858822): neutrophil cytosol factor 1 [K08011]
- NCF4 (105883726): neutrophil cytosol factor 4 isoform X1 [K08012]
- CPT2 (105877579): carnitine O-palmitoyltransferase 2, mitochondrial [K08766; EC 2.3.1.21]
- PPIF (105870127): peptidyl-prolyl cis-trans isomerase F, mitochondrial [K09565; EC 5.2.1.8]
- AGT (105856439): angiotensinogen [K09821]
- NDUFB11 (105862994): NADH dehydrogenase [ubiquinone] 1 beta subcomplex subunit 11, mitochondrial [K11351]
- NDUFA12 (105877076): NADH dehydrogenase [ubiquinone] 1 alpha subcomplex subunit 12 [K11352]
- NDUFA13 (105858346): NADH dehydrogenase [ubiquinone] 1 alpha subcomplex subunit 13 [K11353]
- TNNI3 (105877194): troponin I, cardiac muscle [K12044]
- NOS3 (105883168): nitric oxide synthase, endothelial isoform X1 [K13242; EC 1.14.13.39]
- TGFB1 (105869115): transforming growth factor beta-1 isoform X1 [K13375]
- TGFB2 (105868760): transforming growth factor beta-2 isoform X1 [K13376]
- TGFB3 (105858956): transforming growth factor beta-3 isoform X1 [K13377]
- VDAC2 (105866328): voltage-dependent anion-selective channel protein 2 isoform X1 [K15040]
- VDAC3 (105878143): voltage-dependent anion-selective channel protein 3 isoform X1 [K15041]
- IRS1 (105862871): insulin receptor substrate 1 [K16172]
- PTPA (105875278): serine\/threonine-protein phosphatase 2A activator isoform X1 [K17605]
- TBC1D4 (105855858): TBC1 domain family member 4 [K17902]
- PRKCZ (105877684): protein kinase C zeta type isoform X1 [K18952; EC 2.7.11.13]
- CPT1B (105884997): carnitine O-palmitoyltransferase 1, muscle isoform [K19523; EC 2.3.1.21]
- PRKCB (105879718): protein kinase C beta type isoform X1 [K19662; EC 2.7.11.13]
- PRKCG (105874723): protein kinase C gamma type [K19663; EC 2.7.11.13]
- COL3A1 (105877880): collagen alpha-1(III) chain [K19720]
- AGER (105858148): advanced glycosylation end product-specific receptor isoform X1 [K19722]
- CYBB (105855598): cytochrome b-245 heavy chain [K21421; EC 1.-.-.-]
- MPC1 (105877857): mitochondrial pyruvate carrier 1 isoform X1 [K22138]
- MPC1L (105880635): mitochondrial pyruvate carrier 1-like protein [K22138]
- MPC2 (105881901): mitochondrial pyruvate carrier 2 [K22139]
- SMAD3 (105857966): mothers against decapentaplegic homolog 3 isoform X1 [K23605]
- PARP1 (105863799): poly [ADP-ribose] polymerase 1 [K24070; EC 2.4.2.30]
